MapMan bin: Coenzyme metabolism > prenylquinone biosynthesis > accessory protein activities > accessory protein (COQ9)
Species: Zostera marina
Database: MapMan bin assignment (PLAZA 5.0)
Identifier: 7.8.5.3
Parent bin: Coenzyme metabolism > prenylquinone biosynthesis > accessory protein activities

Genes assigned to this bin (1):
- Zosma01g30640
